Anaplerotic Reactions in Anaerococcus provencensis 9402080
Subsystem of EMBL GEMs Anaerococcus provencensis 9402080, a genome-scale metabolic model of Anaerococcus provencensis 9402080. It holds 4 reactions and 3 genes.
The model file names no subsystems; reactions are grouped by the subsystem or pathway that their identifiers have in BiGG, VMH, KEGG or MetaCyc, so a group may be only a fragment of its pathway.

reaction | equation | compartment | EC | gene rule | PMID
ME1: Malic enzyme (NAD) | L-Malate + Nicotinamide adenine dinucleotide → CO2 + Nicotinamide adenine dinucleotide - reduced + Pyruvate | cytosol | 1.1.1.39 | WP_044566655.1 | -
ME2: Malic enzyme (NADP) | L-Malate + Nicotinamide adenine dinucleotide phosphate → CO2 + Nicotinamide adenine dinucleotide phosphate - reduced + Pyruvate | cytosol | 1.1.1.40 | WP_044566655.1 | -
PPA: Inorganic diphosphatase | H2O + Diphosphate → H+ + 2 Phosphate | cytosol | 3.6.1.1 | WP_044567434.1 or WP_044567471.1 | -
PPA2: Inorganic triphosphatase | H2O + Inorganic triphosphate → H+ + Phosphate + Diphosphate | cytosol | 3.6.1.25 | WP_044567471.1 | -